# ATP-dependent chromatin remodeling - Monosiga brevicollis
KEGG pathway mbr03082
Organism: Monosiga brevicollis (Eukaryotes > Protists > other Opisthokonta > Choanoflagellates)
Projected from a reference pathway through KEGG orthologs, so not all of it need apply to this organism.
Class: Genetic Information Processing > Chromosome

Genes
* MONBRDRAFT_14315: hypothetical protein [K11654; EC 5.6.2.-]
* MONBRDRAFT_11153: hypothetical protein [K11654; EC 5.6.2.-]
* MONBRDRAFT_44243: hypothetical protein [K11658]
* MONBRDRAFT_22764: hypothetical protein [K10752]
* MONBRDRAFT_37328: hypothetical protein [K11726; EC 3.6.1.1]
* MONBRDRAFT_34123: hypothetical protein [K11643; EC 5.6.2.-]
* MONBRDRAFT_34892: hypothetical protein [K06067; EC 3.5.1.98]
* MONBRDRAFT_29199: hypothetical protein [K11647; EC 5.6.2.-]
* MONBRDRAFT_32596: hypothetical protein [K11649]
* MONBRDRAFT_38471: hypothetical protein [K11650]
* MONBRDRAFT_37852: hypothetical protein [K05692]
* MONBRDRAFT_33661: hypothetical protein [K11652]
* MONBRDRAFT_34273: hypothetical protein [K11757]
* MONBRDRAFT_323: hypothetical protein [K11665; EC 5.6.2.-]
* MONBRDRAFT_32982: hypothetical protein [K05610; EC 3.4.19.12]
* MONBRDRAFT_19122: hypothetical protein [K04499; EC 5.6.2.4]
* MONBRDRAFT_18875: hypothetical protein [K11338; EC 5.6.2.3]
* MONBRDRAFT_26907: hypothetical protein [K11672]
* MONBRDRAFT_22793: hypothetical protein [K11673]
* MONBRDRAFT_39102: hypothetical protein [K11324]
* MONBRDRAFT_29546: hypothetical protein [K11341]
* MONBRDRAFT_11356: hypothetical protein [K11251]
* MONBRDRAFT_22990: hypothetical protein [K11251]
* MONBRDRAFT_3764: hypothetical protein [K11251]
* MONBRDRAFT_10012: hypothetical protein [K08874]
* MONBRDRAFT_25289: hypothetical protein [K11321]
* MONBRDRAFT_30743: hypothetical protein [K11322]
* MONBRDRAFT_7901: hypothetical protein [K11304; EC 2.3.1.48]
